Organism: Nocardioides euryhalodurans. Proteins placed by automatic annotation (unreviewed entries).

Sub-pathway: D-alanine from L-alanine
Step 1 of 1: alanine racemase (EC 5.1.1.1). Genes: EXE57_15885 (A0A4P7GN24)
  L-alanine = D-alanine [RHEA:20249]

Pathway: D-alanine biosynthesis (amino-acid biosynthesis) in Nocardioides euryhalodurans.
